Organism: Dyadobacter soli. Proteins placed by automatic annotation (unreviewed entries).

Sub-pathway: glycine from L-threonine
Step 2 of 2: glycine C-acetyltransferase (EC 2.3.1.29). Genes: kbl (SAMN04487996_109232, A0A1G7JAB8)
  glycine + acetyl-CoA = (2S)-2-amino-3-oxobutanoate + CoA [RHEA:20736]

Pathway: L-threonine degradation via oxydo-reductase pathway (amino-acid degradation) in Dyadobacter soli.
